Valine, leucine and isoleucine degradation - Phyllopteryx taeniolatus (common seadragon)
KEGG pathway ptao00280
Organism: Phyllopteryx taeniolatus (common seadragon) (Eukaryotes > Animals > Fishes > other Teleostei)
Genes are placed on KEGG's reference pathway by orthology. The organism may not use every step.
Class: Metabolism > Amino acid metabolism

[Leucine degradation, leucine => acetoacetate + acetyl-CoA (module M00036, complete in this genome)]
(1) L-Leucine <=> 4-Methyl-2-oxopentanoate. L-Leucine + 2-Oxoglutarate <=> 4-Methyl-2-oxopentanoate + L-Glutamate (R01090, EC 2.6.1.42). Catalysed by branched-chain amino acid aminotransferase: bcat2 (133465558).
(2) 4-Methyl-2-oxopentanoate + Enzyme N6-(lipoyl)lysine => [Dihydrolipoyllysine-residue (2-methylpropanoyl)transferase] S-(3-methylbutanoyl)dihydrolipoyllysine. 4-Methyl-2-oxopentanoate + Thiamin diphosphate <=> 3-Methyl-1-hydroxybutyl-ThPP + CO2 (R07601, EC 1.2.4.4). Catalysed by 2-oxoisovalerate dehydrogenase E1 component subunit alpha: bckdha (133482108); 2-oxoisovalerate dehydrogenase E1 component subunit beta: bckdhb (133479139). Then: 3-Methyl-1-hydroxybutyl-ThPP + Enzyme N6-(lipoyl)lysine <=> [Dihydrolipoyllysine-residue (2-methylpropanoyl)transferase] S-(3-methylbutanoyl)dihydrolipoyllysine + Thiamin diphosphate (R07602, EC 1.2.4.4). Catalysed by 2-oxoisovalerate dehydrogenase E1 component subunit alpha: bckdha; 2-oxoisovalerate dehydrogenase E1 component subunit beta: bckdhb.
(3) [Dihydrolipoyllysine-residue (2-methylpropanoyl)transferase] S-(3-methylbutanoyl)dihydrolipoyllysine => 3-Methylbutanoyl-CoA + Enzyme N6-(dihydrolipoyl)lysine. 3-Methylbutanoyl-CoA + Enzyme N6-(dihydrolipoyl)lysine <=> CoA + [Dihydrolipoyllysine-residue (2-methylpropanoyl)transferase] S-(3-methylbutanoyl)dihydrolipoyllysine (R04097, EC 2.3.1.168). Catalysed by 2-oxoisovalerate dehydrogenase E2 component (dihydrolipoyl transacylase): dbt (133480962).
(4) Enzyme N6-(dihydrolipoyl)lysine => Enzyme N6-(lipoyl)lysine. Enzyme N6-(dihydrolipoyl)lysine + NAD+ <=> Enzyme N6-(lipoyl)lysine + NADH + H+ (R07618, EC 1.8.1.4). Catalysed by dihydrolipoyl dehydrogenase: dldh (133477931).
(5) From the product of step 3: 3-Methylbutanoyl-CoA => 3-Methylcrotonyl-CoA. 3-Methylbutanoyl-CoA + FAD <=> 3-Methylcrotonyl-CoA + FADH2 (R04095, EC 1.3.8.4, 1.3.8.7). Catalysed by acyl-CoA dehydrogenase: acadm (133488808); isovaleryl-CoA dehydrogenase: ivd (133488046).
(6) 3-Methylcrotonyl-CoA => 3-Methylglutaconyl-CoA. ATP + 3-Methylcrotonyl-CoA + HCO3- <=> ADP + Orthophosphate + 3-Methylglutaconyl-CoA (R04138, EC 6.4.1.4). Catalysed by 3-methylcrotonyl-CoA carboxylase alpha subunit: mccc1 (133481177); 3-methylcrotonyl-CoA carboxylase beta subunit: si:ch211-198n5.11 (133480940), mccc2 (133475071).
(7) 3-Methylglutaconyl-CoA <=> (S)-3-Hydroxy-3-methylglutaryl-CoA. (S)-3-Hydroxy-3-methylglutaryl-CoA <=> 3-Methylglutaconyl-CoA + H2O (R02085, EC 4.2.1.18). Catalysed by methylglutaconyl-CoA hydratase: auh (133465080).
(8) (S)-3-Hydroxy-3-methylglutaryl-CoA => Acetoacetate. (S)-3-Hydroxy-3-methylglutaryl-CoA <=> Acetyl-CoA + Acetoacetate (R01360, EC 4.1.3.4). Catalysed by hydroxymethylglutaryl-CoA lyase: hmgcll1 (133486081), hmgcl (133488354).

[Propanoyl-CoA metabolism, propanoyl-CoA => succinyl-CoA (module M00741, complete in this genome)]
(1) Propanoyl-CoA => (S)-Methylmalonyl-CoA. ATP + Propanoyl-CoA + HCO3- <=> ADP + Orthophosphate + (S)-Methylmalonyl-CoA (R01859, EC 6.4.1.3). Catalysed by propionyl-CoA carboxylase alpha subunit: pcca (133486227); propionyl-CoA carboxylase beta subunit: pccb (133487941).
(2) (S)-Methylmalonyl-CoA <=> (R)-Methylmalonyl-CoA. (R)-Methylmalonyl-CoA <=> (S)-Methylmalonyl-CoA (R02765, EC 5.1.99.1). Catalysed by methylmalonyl-CoA/ethylmalonyl-CoA epimerase: mcee (133474501).
(3) (R)-Methylmalonyl-CoA <=> Succinyl-CoA (R00833, EC 5.4.99.2). Catalysed by methylmalonyl-CoA mutase: mmut (133468608).

[Further reactions]
* 3-Methyl-2-oxobutanoic acid + Thiamin diphosphate => 2-Methyl-1-hydroxypropyl-ThPP. 3-Methyl-2-oxobutanoic acid + Thiamin diphosphate <=> 2-Methyl-1-hydroxypropyl-ThPP + CO2 (R07599, EC 1.2.4.4). Catalysed by 2-oxoisovalerate dehydrogenase E1 component subunit alpha: bckdha; 2-oxoisovalerate dehydrogenase E1 component subunit beta: bckdhb.
* 2-Methyl-1-hydroxypropyl-ThPP + Enzyme N6-(lipoyl)lysine <=> [Dihydrolipoyllysine-residue (2-methylpropanoyl)transferase] S-(2-methylpropanoyl)dihydrolipoyllysine + Thiamin diphosphate (R07600, EC 1.2.4.4). Catalysed by 2-oxoisovalerate dehydrogenase E1 component subunit alpha: bckdha; 2-oxoisovalerate dehydrogenase E1 component subunit beta: bckdhb.
* (S)-3-Methyl-2-oxopentanoic acid + Thiamin diphosphate => 2-Methyl-1-hydroxybutyl-ThPP. (S)-3-Methyl-2-oxopentanoic acid + Thiamin diphosphate <=> 2-Methyl-1-hydroxybutyl-ThPP + CO2 (R07603, EC 1.2.4.4). Catalysed by 2-oxoisovalerate dehydrogenase E1 component subunit alpha: bckdha; 2-oxoisovalerate dehydrogenase E1 component subunit beta: bckdhb.
* Enzyme N6-(lipoyl)lysine + 2-Methyl-1-hydroxybutyl-ThPP => [Dihydrolipoyllysine-residue (2-methylpropanoyl)transferase] S-(2-methylbutanoyl)dihydrolipoyllysine + Thiamin diphosphate. 2-Methyl-1-hydroxybutyl-ThPP + Enzyme N6-(lipoyl)lysine <=> [Dihydrolipoyllysine-residue (2-methylpropanoyl)transferase] S-(2-methylbutanoyl)dihydrolipoyllysine + Thiamin diphosphate (R07604, EC 1.2.4.4). Catalysed by 2-oxoisovalerate dehydrogenase E1 component subunit alpha: bckdha; 2-oxoisovalerate dehydrogenase E1 component subunit beta: bckdhb.
* [Dihydrolipoyllysine-residue (2-methylpropanoyl)transferase] S-(2-methylbutanoyl)dihydrolipoyllysine => (S)-2-Methylbutanoyl-CoA + Enzyme N6-(dihydrolipoyl)lysine. (S)-2-Methylbutanoyl-CoA + Enzyme N6-(dihydrolipoyl)lysine <=> CoA + [Dihydrolipoyllysine-residue (2-methylpropanoyl)transferase] S-(2-methylbutanoyl)dihydrolipoyllysine (R03174, EC 2.3.1.168). Catalysed by 2-oxoisovalerate dehydrogenase E2 component (dihydrolipoyl transacylase): dbt.
* (S)-2-Methylbutanoyl-CoA => 2-Methylbut-2-enoyl-CoA. (S)-2-Methylbutanoyl-CoA + Acceptor <=> 2-Methylbut-2-enoyl-CoA + Reduced acceptor (R03172, EC 1.3.8.1, 1.3.8.5, 1.3.8.7). Catalysed by butyryl-CoA dehydrogenase: acads (133465008); acyl-CoA dehydrogenase: acadm; short-chain 2-methylacyl-CoA dehydrogenase: acadsb (133469100).
* 2-Methylbut-2-enoyl-CoA => (2S,3S)-3-Hydroxy-2-methylbutanoyl-CoA. (2S,3S)-3-Hydroxy-2-methylbutanoyl-CoA <=> 2-Methylbut-2-enoyl-CoA + H2O (R04204, EC 4.2.1.17). Catalysed by enoyl-CoA hydratase: echs1 (133485417); enoyl-CoA hydratase / 3-hydroxyacyl-CoA dehydrogenase / 3,2-trans-enoyl-CoA isomerase: ehhadh (133486644); enoyl-CoA hydratase / long-chain 3-hydroxyacyl-CoA dehydrogenase: hadhaa (133468555), hadhab (133487742).
* (2S,3S)-3-Hydroxy-2-methylbutanoyl-CoA <=> 2-Methylacetoacetyl-CoA. (2S,3S)-3-Hydroxy-2-methylbutanoyl-CoA + NAD+ <=> 2-Methylacetoacetyl-CoA + NADH + H+ (R04203, EC 1.1.1.178, 1.1.1.35). Catalysed by 3-hydroxyacyl-CoA dehydrogenase: hadh (133476853); enoyl-CoA hydratase / 3-hydroxyacyl-CoA dehydrogenase / 3,2-trans-enoyl-CoA isomerase: ehhadh; 3-hydroxyacyl-CoA dehydrogenase / 3-hydroxy-2-methylbutyryl-CoA dehydrogenase: hsd17b10 (133477268).
* 2-Methylacetoacetyl-CoA => Propanoyl-CoA + Acetyl-CoA. Propanoyl-CoA + Acetyl-CoA <=> CoA + 2-Methylacetoacetyl-CoA (R00927, EC 2.3.1.16). Catalysed by acetyl-CoA acyltransferase 2: acaa2 (133475144); acetyl-CoA acyltransferase: hadhb (133468526); acetyl-CoA acyltransferase 1: acaa1 (133476573).
* Acetyl-CoA <=> Acetoacetyl-CoA. 2 Acetyl-CoA <=> CoA + Acetoacetyl-CoA (R00238, EC 2.3.1.16, 2.3.1.9). Catalysed by acetyl-CoA C-acetyltransferase: acat1 (133467024), acat2 (133468449); acetyl-CoA acyltransferase 2: acaa2; acetyl-CoA acyltransferase: hadhb; acetyl-CoA acyltransferase 1: acaa1.
* Acetyl-CoA + Acetoacetyl-CoA => (S)-3-Hydroxy-3-methylglutaryl-CoA. (S)-3-Hydroxy-3-methylglutaryl-CoA + CoA <=> Acetyl-CoA + H2O + Acetoacetyl-CoA (R01978, EC 2.3.3.10). Catalysed by hydroxymethylglutaryl-CoA synthase: hmgcs1 (133465091).
* [Dihydrolipoyllysine-residue (2-methylpropanoyl)transferase] S-(2-methylpropanoyl)dihydrolipoyllysine => 2-Methylpropanoyl-CoA + Enzyme N6-(dihydrolipoyl)lysine. 2-Methylpropanoyl-CoA + Enzyme N6-(dihydrolipoyl)lysine <=> CoA + [Dihydrolipoyllysine-residue (2-methylpropanoyl)transferase] S-(2-methylpropanoyl)dihydrolipoyllysine (R02662, EC 2.3.1.168). Catalysed by 2-oxoisovalerate dehydrogenase E2 component (dihydrolipoyl transacylase): dbt.
* 2-Methylpropanoyl-CoA => 2-Methylprop-2-enoyl-CoA. 2-Methylpropanoyl-CoA + Acceptor <=> 2-Methylprop-2-enoyl-CoA + Reduced acceptor (R02661, EC 1.3.8.1, 1.3.8.5, 1.3.8.7, 1.3.99.-). Catalysed by butyryl-CoA dehydrogenase: acads; acyl-CoA dehydrogenase: acadm; short-chain 2-methylacyl-CoA dehydrogenase: acadsb; isobutyryl-CoA dehydrogenase: acad8 (133481889).
* 2-Methylprop-2-enoyl-CoA => (S)-3-Hydroxyisobutyryl-CoA. 2-Methylprop-2-enoyl-CoA + H2O <=> (S)-3-Hydroxyisobutyryl-CoA (R04224, EC 4.2.1.17). Catalysed by enoyl-CoA hydratase: echs1; enoyl-CoA hydratase / 3-hydroxyacyl-CoA dehydrogenase / 3,2-trans-enoyl-CoA isomerase: ehhadh; enoyl-CoA hydratase / long-chain 3-hydroxyacyl-CoA dehydrogenase: hadhaa, hadhab.
* (S)-3-Hydroxyisobutyryl-CoA => (S)-3-Hydroxyisobutyrate. (S)-3-Hydroxyisobutyryl-CoA + H2O <=> CoA + (S)-3-Hydroxyisobutyrate (R05064, EC 3.1.2.4). Catalysed by 3-hydroxyisobutyryl-CoA hydrolase: hibch (133486840).
* (S)-3-Hydroxyisobutyrate <=> (S)-Methylmalonate semialdehyde. (S)-3-Hydroxyisobutyrate + NAD+ <=> (S)-Methylmalonate semialdehyde + NADH + H+ (R05066, EC 1.1.1.31). Catalysed by 3-hydroxyisobutyrate dehydrogenase: hibadha (133471541), hibadhb (133479099).
* (S)-Methylmalonate semialdehyde => Methylmalonate. (S)-Methylmalonate semialdehyde + NAD+ + H2O <=> Methylmalonate + NADH + H+ (R03869, EC 1.2.1.3). Catalysed by aldehyde dehydrogenase (NAD+): aldh16a1 (133465580), 133479626, aldh3a2b (133466832), 133482201; aldehyde dehydrogenase family 9 member A1: aldh9a1b (133488619), aldh9a1a.1 (133480294); aldehyde dehydrogenase family 7 member A1: aldh7a1 (133480652).
* Methylmalonate => (R)-Methylmalonyl-CoA. Methylmalonate + CoA + ATP <=> (R)-Methylmalonyl-CoA + AMP + Diphosphate (R03383, EC 6.2.1.-). Catalysed by malonyl-CoA/methylmalonyl-CoA synthetase: acsf3 (133472753).
* (S)-Methylmalonate semialdehyde => Methylmalonate. Methylmalonate + Hydrogen peroxide <=> (S)-Methylmalonate semialdehyde + Oxygen + H2O (R03871, EC 1.2.3.1). Catalysed by aldehyde oxidase: aox6 (133479062).
* 3-Methylcrotonyl-CoA <=> 3-Hydroxyisovaleryl-CoA. 3-Hydroxyisovaleryl-CoA <=> 3-Methylcrotonyl-CoA + H2O (R04137, EC 4.2.1.17). Catalysed by enoyl-CoA hydratase: echs1; enoyl-CoA hydratase / 3-hydroxyacyl-CoA dehydrogenase / 3,2-trans-enoyl-CoA isomerase: ehhadh; enoyl-CoA hydratase / long-chain 3-hydroxyacyl-CoA dehydrogenase: hadhaa, hadhab.
* Acetoacetate <=> Acetoacetyl-CoA. Succinyl-CoA + Acetoacetate <=> Succinate + Acetoacetyl-CoA (R00410, EC 2.8.3.5). Catalysed by 3-oxoacid CoA-transferase: oxct1a (133475234).
* Acetoacetate => Acetoacetyl-CoA. ATP + Acetoacetate + CoA <=> AMP + Diphosphate + Acetoacetyl-CoA (R01357, EC 6.2.1.16). Catalysed by acetoacetyl-CoA synthetase: aacs (133474816).
* L-Valine <=> 3-Methyl-2-oxobutanoic acid. L-Valine + 2-Oxoglutarate <=> 3-Methyl-2-oxobutanoic acid + L-Glutamate (R01214, EC 2.6.1.42). Catalysed by branched-chain amino acid aminotransferase: bcat2.
* (R)-3-Amino-2-methylpropanoate <=> 2-Methyl-3-oxopropanoate. (R)-3-Amino-2-methylpropanoate + Pyruvate <=> 2-Methyl-3-oxopropanoate + L-Alanine (R02050, EC 2.6.1.40). Catalysed by alanine-glyoxylate transaminase / (R)-3-amino-2-methylpropionate-pyruvate transaminase: agxt2 (133489802).
* 2-Methyl-3-oxopropanoate => Propanoyl-CoA. 2-Methyl-3-oxopropanoate + CoA + NAD+ <=> Propanoyl-CoA + CO2 + NADH + H+ (R00922, EC 1.2.1.27). Catalysed by malonate-semialdehyde dehydrogenase (acetylating) / methylmalonate-semialdehyde dehydrogenase: 133467937, aldh6a1 (133487369).
* L-Isoleucine => (S)-3-Methyl-2-oxopentanoic acid. L-Isoleucine + H2O + Oxygen <=> (S)-3-Methyl-2-oxopentanoic acid + Ammonia + Hydrogen peroxide (R02197, EC 1.4.3.2). Catalysed by L-amino-acid oxidase: il4i1 (133482133).
* L-Isoleucine <=> (S)-3-Methyl-2-oxopentanoic acid. L-Isoleucine + 2-Oxoglutarate <=> (S)-3-Methyl-2-oxopentanoic acid + L-Glutamate (R02199, EC 2.6.1.42). Catalysed by branched-chain amino acid aminotransferase: bcat2.
* L-3-Aminoisobutanoate <=> (S)-Methylmalonate semialdehyde. L-3-Aminoisobutanoate + 2-Oxoglutarate <=> (S)-Methylmalonate semialdehyde + L-Glutamate (R04188, EC 2.6.1.22). Catalysed by 4-aminobutyrate aminotransferase / (S)-3-amino-2-methylpropionate transaminase: abat (133466562).

[Compounds on the reference map, across all species]
Acetyl-CoA; Thiamin diphosphate; Succinyl-CoA; Propanoyl-CoA; L-Leucine; 3-Methyl-2-oxobutanoic acid; Acetoacetate; L-Valine; 4-Methyl-2-oxopentanoate; Acetoacetyl-CoA; 2-Methyl-3-oxopropanoate; (S)-3-Hydroxy-3-methylglutaryl-CoA; L-Isoleucine; 2-Methylpropanoyl-CoA; (S)-3-Methyl-2-oxopentanoic acid; (S)-Methylmalonyl-CoA; (R)-3-Amino-2-methylpropanoate; (R)-Methylmalonyl-CoA; Methylmalonate; 3-Methylbutanoyl-CoA; 3-Methylcrotonyl-CoA; 3-Methylglutaconyl-CoA; L-3-Aminoisobutanoate; 2-Methylacetoacetyl-CoA; 2-Methylbut-2-enoyl-CoA; 2-Methylprop-2-enoyl-CoA; (2S,3S)-3-Hydroxy-2-methylbutanoyl-CoA; Branched chain fatty acid; 3-Hydroxyisovaleryl-CoA; (S)-3-Hydroxyisobutyryl-CoA; (S)-3-Hydroxyisobutyrate; (S)-Methylmalonate semialdehyde; Enzyme N6-(lipoyl)lysine; Enzyme N6-(dihydrolipoyl)lysine; 3-Methyl-1-hydroxybutyl-ThPP; [Dihydrolipoyllysine-residue (2-methylpropanoyl)transferase] S-(3-methylbutanoyl)dihydrolipoyllysine; 2-Methyl-1-hydroxypropyl-ThPP; [Dihydrolipoyllysine-residue (2-methylpropanoyl)transferase] S-(2-methylpropanoyl)dihydrolipoyllysine; 2-Methyl-1-hydroxybutyl-ThPP; [Dihydrolipoyllysine-residue (2-methylpropanoyl)transferase] S-(2-methylbutanoyl)dihydrolipoyllysine; (S)-2-Methylbutanoyl-CoA; 3-Hydroxyisovalerate

[Modules complete in this genome]
* Leucine degradation, leucine => acetoacetate + acetyl-CoA (M00036)
* Propanoyl-CoA metabolism, propanoyl-CoA => succinyl-CoA (M00741)

[Related pathways]
* Citrate cycle (TCA cycle); Pyrimidine metabolism; Valine, leucine and isoleucine biosynthesis; Propanoate metabolism; Terpenoid backbone biosynthesis
